Urea degradation in Marinobacter algicola DG893

Class: Nitrogen metabolism. Proteins placed by automatic annotation (unreviewed entries).

Sub-pathway: CO(2) and NH(3) from urea (urease route)
Step 1 of 1: urease (EC 3.5.1.5). Genes: ureC (MDG893_03095, A6EXM4), ureB (MDG893_03100, A6EXM5), ureA (MDG893_03105, A6EXM6)
  urea + 2 H2O + H(+) = hydrogencarbonate + 2 NH4(+) [RHEA:20557]
